Urea degradation in Sphingobacterium corticibacter

Class: Nitrogen metabolism. Proteins placed by automatic annotation (unreviewed entries).

Sub-pathway: CO(2) and NH(3) from urea (urease route)
Step 1 of 1: urease (EC 3.5.1.5). Genes: ureA (DC487_03030, A0A2T8HMD6), ureC (DC487_03040, A0A2T8HMH4), ureB (DC487_03035, A0A2T8HMS3)
  urea + 2 H2O + H(+) = hydrogencarbonate + 2 NH4(+) [RHEA:20557]
